7,8-dihydroneopterin triphosphate biosynthesis in Gynuella sunshinyii YC6258

Class: Cofactor biosynthesis. Proteins placed by automatic annotation (unreviewed entries).

Sub-pathway: 7,8-dihydroneopterin triphosphate from GTP
Step 1 of 1: GTP cyclohydrolase I (EC 3.5.4.16). Genes: folE (YC6258_01026, A0A0C5VFV0), folE (YC6258_04577, A0A0C5W1Q2)
  GTP + H2O = 7,8-dihydroneopterin 3'-triphosphate + formate + H(+) [RHEA:17473]
